oxidized GTP and dGTP detoxification

Organism: Streptococcus pneumoniae D39
Source: SPNE373153Cyc 17.0 (computationally predicted pathway/genome database)

Identifier: PWY-6502
Synonyms: 8-oxo-(d)GTP detoxification; oxidized guanosine triphosphate and deoxyguanosine triphosphate detoxification; 8-oxo-7,8-dihydro-guanosine-triphosphate and 8-oxo-7,8-dihydro-deoxyguanosine-triphosphate
Pathway class: Metabolic Clusters; Detoxification
Linked pathways: GTP -> guanosine nucleotides de novo biosynthesis; dGTP -> guanosine nucleotides de novo biosynthesis
Evidence: computational

Reactions in order:
1. GTP + hydroxyl radical => 8-oxo-GTP + H+ (RXN-11409; spontaneous)
2. 8-oxo-GTP + H2O => H+ + 8-oxo-GMP + diphosphate (EC 3.6.1; RXN-11397)
   no enzyme is linked to this step in the database
3. dGTP + hydroxyl radical => 8-oxo-dGTP + H+ (RXN-11410; spontaneous)
4. 8-oxo-dGTP + H2O => H+ + 8-oxo-dGMP + diphosphate (EC 3.6.1.55; RXN-11396)
   enzyme: Mutator mutT protein, 8-oxo-dGTPase, encoded by mutX (SPD_1031); located in cytoplasm

Genes (1): mutX
